Alpha-ribazole biosynthesis in Flavivirga rizhaonensis

Class: Nucleoside biosynthesis. Proteins placed by automatic annotation (unreviewed entries).

Sub-pathway: alpha-ribazole from 5,6-dimethylbenzimidazole
Step 1 of 2: nicotinate-nucleotide--dimethylbenzimidazole phosphoribosyltransferase (EC 2.4.2.21). Genes: cobT (EM932_09870, A0A4V3P4U4)
  5,6-dimethylbenzimidazole + nicotinate beta-D-ribonucleotide = alpha-ribazole 5'-phosphate + nicotinate + H(+) [RHEA:11196]
